Organism: Durio zibethinus
Source: MapMan bin assignment (PLAZA 5.0)

COP9 signalosome complex (16):
Duzib041G0411, Duzib084G1309, Duzib093G0265, Duzib133G0086, Duzib133G1461, Duzib138G0899, Duzib138G1891, Duzib147G0539, Duzib150G0366, Duzib168G0367, Duzib168G1137, Duzib170G0346, Duzib187G0390, Duzib205G0368, Duzib264G0046, Duzib268G1454

Deneddylase activities (6):
Duzib150G0661, Duzib168G1361, Duzib084G0672, Duzib093G1552, Duzib128G1740, Duzib068G0005

MapMan bin: Protein homeostasis > ubiquitin-proteasome system > ubiquitin-fold protein deconjugation > RUB deconjugation
Identifier: 19.2.3.3
Parent bin: Protein homeostasis > ubiquitin-proteasome system > ubiquitin-fold protein deconjugation
Child terms with annotated genes: Protein homeostasis > ubiquitin-proteasome system > ubiquitin-fold protein deconjugation > RUB deconjugation > COP9 signalosome complex (16); Protein homeostasis > ubiquitin-proteasome system > ubiquitin-fold protein deconjugation > RUB deconjugation > deneddylase activities (6)
